# Benzoate degradation - Thiohalobacter thiocyanaticus
KEGG pathway ttc00362
Organism: Thiohalobacter thiocyanaticus (Prokaryotes > Bacteria > other Gammaproteobacteria > Thiohalobacter)
The steps and any description are KEGG's general ones. This genome's genes are matched to them by orthology.
Class: Metabolism > Xenobiotics biodegradation and metabolism

Reactions
  3-Hydroxypimeloyl-CoA => 3-Oxopimeloyl-CoA. 3-Hydroxypimeloyl-CoA + NAD+ <=> 3-Oxopimeloyl-CoA + NADH + H+ (R05305, EC 1.1.1.35). Catalysed by 3-hydroxyacyl-CoA dehydrogenase / enoyl-CoA hydratase / 3-hydroxybutyryl-CoA epimerase: FOKN1_1854.
  Crotonoyl-CoA => (S)-3-Hydroxybutanoyl-CoA. (S)-3-Hydroxybutanoyl-CoA <=> Crotonoyl-CoA + H2O (R03026, EC 4.2.1.17). Catalysed by 3-hydroxyacyl-CoA dehydrogenase / enoyl-CoA hydratase / 3-hydroxybutyryl-CoA epimerase: FOKN1_1854.
  Acetoacetyl-CoA => Acetyl-CoA. 2 Acetyl-CoA <=> CoA + Acetoacetyl-CoA (R00238, EC 2.3.1.9). Catalysed by acetyl-CoA C-acetyltransferase: FOKN1_1855.
